One subsystem of Gut microbiome atlas model msp_0735, a genome-scale metabolic model of Monoglobus pectinilyticus (metagenomic species pangenome msp_0735): 13 reactions.
The model file names no subsystems; reactions are grouped by the subsystem or pathway that their identifiers have in BiGG, VMH, KEGG or MetaCyc, so a group may be only a fragment of its pathway.

reaction | equation | compartment | EC | gene rule | PMID
ATP:pyruvate,orthophosphate phosphotransferase | PPi + AMP + Phosphoenolpyruvate -> ATP + Phosphate + Pyruvate + H+ | cytosol | 2.7.9.1 | - | -
Acetyl-CoA:formate C-acetyltransferase | CoA + Pyruvate -> Acetyl-CoA + Formate | cytosol | 2.3.1.54 | - | -
Acetyl-CoA hydrolase | H2O + Acetyl-CoA -> CoA + Acetate + H+ | cytosol | 3.1.2.1 | - | -
(S)-Malate:NADP+ oxidoreductase(oxaloacetate-decarboxylating) | NAD + L-Malate <-> NADH + CO2 + Pyruvate | cytosol | 1.1.1.38, 1.1.1.39, 1.1.1.40, 4.1.1.3 | - | -
(S)-Malate:NADP+ oxidoreductase(oxaloacetate-decarboxylating) | NADP + L-Malate <-> NADPH + CO2 + Pyruvate | cytosol | 1.1.1.38, 1.1.1.39, 1.1.1.40, 4.1.1.3 | - | -
(R)-Lactate:NAD+ oxidoreductase | NADH + Pyruvate + H+ -> NAD + D-Lactate | cytosol | 1.1.1.28 | - | -
Acetyl adenylate:CoA ligase (AMP-forming) | CoA + Acetyl adenylate -> AMP + Acetyl-CoA | cytosol | 6.2.1.1 | - | -
Acetate:CoA ligase (AMP-forming) | PPi + Acetyl adenylate -> ATP + Acetate + H+ | cytosol | 6.2.1.1 | - | -
Orthophosphate:oxaloacetate carboxyl-lyase (phosphorylating) | H2O + CO2 + Phosphoenolpyruvate -> Phosphate + Oxaloacetate + 2 H+ | cytosol | 4.1.1.31 | - | -
Oxaloacetate carboxy-lyase | Oxaloacetate + H+ -> CO2 + Pyruvate | cytosol | 4.1.1.3 | - | -
S-(2-Hydroxyacyl)glutathione hydrolase | H2O + (R)-S-Lactoylglutathione -> GSH + H+ + D-Lactate | cytosol | 3.1.2.6 | - | -
NTP:pyruvate O2-phosphotransferase | Phosphoenolpyruvate + NDP -> Pyruvate + NTP | cytosol | 2.7.1.40 | - | -
(R)-S-Lactoylglutathione methylglyoxal-lyase (isomerizing) | (R)-S-Lactoylglutathione -> GSH + 2-Oxopropanal | cytosol | 4.4.1.5 | - | -

Subsystem: Pyruvate metabolism